Organism: Populus trichocarpa
Source: PlantGSEA

Genes (1):
- Potri.011G135600

Gene list: KEGG_ELECTRON_TRANSFER_FLAVOPROTEIN_ALPHA_SUBUNIT
electron transfer flavoprotein alpha subunit
